Pyruvate metabolism in Oryzias latipes
Subsystem of Path2Models BMID000000140257, a genome-scale metabolic model of Oryzias latipes. It holds 35 reactions and 51 genes.
The model assigns no subsystems; reactions are grouped by the KEGG pathway of their KEGG reaction, so a group may be only a fragment of its pathway. Arrows are two-way because the pipeline did not curate directions.

reaction | equation | compartment | EC | gene rule | PMID
Succinate:ubiquinone oxidoreductase | succinate(2-) + Ubiquinone <-> Ubiquinol + fumarate(2-) | intracellular | 1.3.5.1 | sdhc or sdhdb or sdha or sdhb | -
(S)-malate hydro-lyase (fumarate-forming) | H2O + fumarate(2-) <-> (S)-malate | intracellular | 4.2.1.2 | fh | -
(S)-malate:NAD+ oxidoreductase | H(+) + NADH(2-) + oxaloacetate <-> NAD(+) + (S)-malate | intracellular | 1.1.1.299, 1.1.1.37, 1.1.1.38 | mdh1ab or mdh1 or mdh2 | -
(S)-malate:NAD+ oxidoreductase (decarboxylating) | NAD(+) + (S)-malate <-> NADH(2-) + CO(2) + pyruvate | intracellular | 1.1.1.38, 1.1.1.39, 1.1.1.40, 4.1.1.3 | me2 or me1 | -
pyruvate:thiamin diphosphate acetaldehydetransferase (decarboxylating) | H(+) + H(+) + pyruvate + Thiamine diphosphate <-> CO(2) + 2-Hydroxyethyl-ThPP | intracellular | 1.2.4.1, 2.2.1.6, 4.1.1.1 | pdhb or pdha1a or LOC101174054 | -
R03270 | H(+) + [Dihydrolipoyllysine-residue acetyltransferase] S-acetyldihydrolipoyllysine + Thiamine diphosphate <-> 2-Hydroxyethyl-ThPP + Enzyme N6-(lipoyl)lysine | intracellular | 1.2.4.1 | pdhb or pdha1a or LOC101174054 | -
enzyme N6-(dihydrolipoyl)lysine:NAD+ oxidoreductase | H(+) + NADH(2-) + Enzyme N6-(lipoyl)lysine <-> dihydrolipoylprotein + NAD(+) | intracellular | 1.8.1.4 | dld or ogdhb or dlst or ogdha | -
acetyl-CoA:enzyme N6-(dihydrolipoyl)lysine S-acetyltransferase | dihydrolipoylprotein + acetyl-CoA(4-) <-> CoA + [Dihydrolipoyllysine-residue acetyltransferase] S-acetyldihydrolipoyllysine | intracellular | 2.3.1.12 | dlat | -
Acetaldehyde:NAD+ oxidoreductase | H2O + acetaldehyde + NAD(+) <-> 2 H(+) + NADH(2-) + acetate | intracellular | 1.17.1.4, 1.2.1.18, 1.2.1.19, 1.2.1.21, 1.2.1.22, 1.2.1.24, 1.2.1.28, 1.2.1.3, 1.2.1.31, 1.2.1.32, 1.2.1.36, 1.2.1.39, 1.2.1.41, 1.2.1.46, 1.2.1.47, 1.2.1.48, 1.2.1.5, 1.2.1.69, 1.2.1.8, 1.5.1.12 | aldh9a1a.1 or aldh9a1b or aldh3a2b or aldh7a1 or LOC101172271 or aldh3b1 | -
Acetaldehyde:NADP+ oxidoreductase | H2O + NADP(+) + acetaldehyde <-> 2 H(+) + acetate + NADPH | intracellular | 1.2.1.3, 1.2.1.4, 1.2.1.5 | aldh3b1 or aldh9a1a.1 or aldh9a1b or aldh3a2b or aldh7a1 or LOC101172271 | -
ATP:acetate adenylyltransferase | H(+) + acetate + ATP <-> diphosphate(3-) + acetyl AMP | intracellular | 6.2.1.1 | acss2 or acss1 | -
acetyl adenylate:CoA acetyltransferase | H(+) + AMP + acetyl-CoA(4-) <-> CoA + acetyl AMP | intracellular | 6.2.1.1 | acss2 or acss1 | -
Acetyl phosphate phosphohydrolase | H2O + acetyl phosphate(2-) <-> H(+) + acetate + phosphate | intracellular | 3.6.1.7 | acyp2 or 101164764 | -
Acetate:CoA ligase (ADP-forming) | CoA + acetate + ATP <-> acetyl-CoA(4-) + ADP + phosphate | intracellular | 6.2.1.13 | acss2 or acss1 | -
Acetyl-CoA:acetyl-CoA C-acetyltransferase | CoA + acetoacetyl-CoA(4-) <-> 2 acetyl-CoA(4-) | intracellular | 2.3.1.16, 2.3.1.9 | acat1 or acat2 | -
Acetyl-CoA:carbon-dioxide ligase (ADP-forming) | H(+) + malonyl-CoA(5-) + ADP + phosphate <-> acetyl-CoA(4-) + ATP + bicarbonate | intracellular | 6.4.1.2 | acaca or acacb | -
Pyruvate:carbon-dioxide ligase (ADP-forming) | pyruvate + ATP + bicarbonate <-> H(+) + oxaloacetate + ADP + phosphate | intracellular | 6.4.1.1 | pcxb | -
GTP:oxaloacetate carboxy-lyase (adding GTP;phosphoenolpyruvate-forming) | H(+) + oxaloacetate + GTP <-> CO(2) + GDP(2-) + phosphoenolpyruvate | intracellular | 4.1.1.32 | 101156403 or pck2 | -
ITP:oxaloacetate carboxy-lyase (adding ITP; phosphoenolpyruvate-forming) | H(+) + CO(2) + phosphoenolpyruvate + IDP <-> ITP(3-) + oxaloacetate | intracellular | 4.1.1.32, 4.1.1.49 | 101156403 or pck2 | -
(S)-Lactate:oxaloacetate oxidoreductase | pyruvate + (S)-malate <-> (S)-lactate + oxaloacetate | intracellular | 1.1.99.7 | ldhbb or ldhba | -
(S)-Lactate:NAD+ oxidoreductase | H(+) + NADH(2-) + pyruvate <-> (S)-lactate + NAD(+) | intracellular | 1.1.1.27 | ldhbb or ldhba | -
(S)-Lactate:ferricytochrome-c 2-oxidoreductase | 2 H(+) + pyruvate + 2 ferrocytochrome c <-> (S)-lactate + 2 ferricytochrome c | intracellular | 1.1.2.3 | ldhbb or ldhba | -
(R)-Lactate:ferricytochrome-c 2-oxidoreductase | 2 H(+) + pyruvate + 2 ferrocytochrome c <-> 2 ferricytochrome c + (R)-lactate | intracellular | 1.1.2.4 | ldhd | -
(R)-S-Lactoylglutathione hydrolase | H(+) + (R)-lactate + glutathione <-> (R)-S-lactoylglutathionate(1-) + H2O | intracellular | 3.1.2.6 | LOC101161407 | -
(R)-S-Lactoylglutathione methylglyoxal-lyase (isomerizing) | methylglyoxal + glutathione <-> (R)-S-lactoylglutathionate(1-) | intracellular | 4.4.1.5 | glo1 | -
(R)-Lactaldehyde:NAD+ oxidoreductase | H(+) + NADH(2-) + methylglyoxal <-> NAD(+) + (R)-lactaldehyde | intracellular | 1.1.1.21, 1.1.1.78, 1.1.1.79 | grhprb | -
ATP:oxaloacetate carboxy-lyase (transphosphorylating;phosphoenolpyruvate-forming) | CO(2) + ADP + phosphoenolpyruvate <-> ATP + oxaloacetate | intracellular | 4.1.1.49 | 101156403 or pck2 | -
phosphate:oxaloacetate carboxy-lyase (adding phosphate;phosphoenolpyruvate-forming) | H(+) + oxaloacetate + phosphate <-> CO(2) + H2O + phosphoenolpyruvate | intracellular | 4.1.1.31 | 101156403 or pck2 | -
(S)-Malate:NADP+ oxidoreductase(oxaloacetate-decarboxylating) | CO(2) + pyruvate + NADPH <-> NADP(+) + (S)-malate | intracellular | 1.1.1.38, 1.1.1.39, 1.1.1.40, 4.1.1.3 | me1 | -
pyruvate:ferredoxin 2-oxidoreductase (CoA-acetylating) | H(+) + CO(2) + reduced ferredoxin + acetyl-CoA(4-) <-> CoA + oxidized ferredoxin + pyruvate | intracellular | 1.2.7.-, 1.2.7.1 | pdhb or dlat or pdha1a or dld or pdhx or LOC101174054 | -
ATP:pyruvate 2-O-phosphotransferase | pyruvate + ATP <-> H(+) + ADP + phosphoenolpyruvate | intracellular | 2.7.1.40 | pklr or pkmb or pkma or nme3 or LOC101158485 or nme5 or nme7 or nme6 or nme4 | -
NTP:pyruvate O2-phosphotransferase | pyruvate + ribonucleoside triphosphate <-> ribonucleoside diphosphate + phosphoenolpyruvate | intracellular | 2.7.1.40 | pklr or pkmb or pkma | -
ATP:pyruvate,water phosphotransferase | H2O + pyruvate + ATP <-> 2 H(+) + AMP + phosphoenolpyruvate + phosphate | intracellular | 2.7.9.2 | pklr or pkmb or pkma | -
Acetyl-CoA:formate C-acetyltransferase | CoA + pyruvate <-> acetyl-CoA(4-) + formate | intracellular | 1.97.1.4, 2.3.1.54 | pdhb or dlat or pdha1a or dld or pdhx or LOC101174054 | -
oxaloacetate carboxy-lyase (pyruvate-forming) | H(+) + oxaloacetate <-> CO(2) + pyruvate | intracellular | 1.1.1.38, 1.1.1.40, 4.1.1.-, 4.1.1.3 | pcxb | -

Genes: aldh9a1a.1, aldh9a1b, aldh3a2b, aldh7a1, LOC101172271, aldh3b1, pdhb, pdha1a, LOC101174054, dlat, ldhbb, ldhba, pklr, pkmb, pkma, nme3, LOC101158485, nme5, nme7, nme6, nme4, dld, ogdhb, dlst, ogdha, 101156403, pck2, sdhc, sdhdb, sdha, sdhb, fh, mdh1ab, mdh1, mdh2, pcxb, acat1, acat2, glo1, ldhd, LOC101161407, me2, me1, acss2, acss1, acaca, acacb, grhprb, acyp2, 101164764, pdhx